MapMan bin: Vesicle trafficking > exocytic trafficking > Exocyst complex > component SEC15
Species: Glycine max
Database: MapMan bin assignment (MapMan store resource 533)
Identifier: 22.4.1.7
Parent bin: Vesicle trafficking > exocytic trafficking > Exocyst complex

Genes assigned to this bin (6):
- LOC100778087 (exocyst complex component SEC15A)
- LOC100781110 (exocyst complex component SEC15A)
- LOC100784539 (exocyst complex component SEC15B)
- LOC100796432 (exocyst complex component SEC15B)
- LOC100796988 (exocyst complex component SEC15A)
- LOC100797592 (exocyst complex component SEC15A)
